One subsystem of Gut microbiome atlas model msp_1199, a genome-scale metabolic model of unclassified Clostridiales 5 (metagenomic species pangenome msp_1199): 8 reactions.
The model file names no subsystems; reactions are grouped by the subsystem or pathway that their identifiers have in BiGG, VMH, KEGG or MetaCyc, so a group may be only a fragment of its pathway.

- 2-Oxoglutarate + L-Tyrosine ⇌ L-Glutamate + p-hydroxyphenylpyruvate in the cytosol. L-Tyrosine:2-oxoglutarate aminotransferase (EC 2.6.1.1, 2.6.1.1, 2.6.1.9, 2.6.1.5, 2.6.1.57, 2.6.1.9), no gene assigned.
- S-Adenosyl-L-methionine + 2-Octaprenyl-6-hydroxyphenol → S-Adenosyl-homocysteine + H+ + 2-Octaprenyl-6-methoxyphenol in the cytosol. 2-octaprenyl-6-hydroxyphenol methylase (EC 2.1.1.64), no gene assigned.
- S-Adenosyl-L-methionine + 2-Octaprenyl-3-methyl-5-hydroxy-6-methoxy-1,4-benzoquinone ⇌ S-Adenosyl-homocysteine + Ubiquinone-8 in the cytosol. 3-demethylubiquinone-9 3-o-methyltransferase (EC 2.1.1.64), no gene assigned.
- S-Adenosyl-L-methionine + 3-Polyprenylcatechol ⇌ S-Adenosyl-homocysteine + 2-Polyprenyl-6-methoxyphenol in the cytosol. S-adenosyl-L-methionine:3-polyprenylcatechol 1-O-methyltransferase (EC 2.1.1.-), no gene assigned.
- S-Adenosyl-L-methionine + 2-Octaprenyl-6-methoxy-1,4-benzoquinone → S-Adenosyl-homocysteine + H+ + 2-Octaprenyl-3-methyl-6-methoxy-1,4-benzoquinone in the cytosol. rxn03397 (EC 2.1.1.-), no gene assigned.
- S-Adenosyl-L-methionine + Demethylphylloquinone → S-Adenosyl-homocysteine + H+ + Vitamin K1 in the cytosol. rxn04674 (EC 2.1.1.-), no gene assigned.
- S-Adenosyl-L-methionine + H+ + 2dmmq7 → S-Adenosyl-homocysteine + mql7 in the cytosol. s-adenosylmethione:2-demethylmenaquinol methyltransferase (EC 2.1.1.-), no gene assigned.
- S-Adenosyl-L-methionine + 2-Methyl-6-phytylquinol → S-Adenosyl-homocysteine + H+ + 2,3-Dimethyl-5-phytylquinol in the cytosol. rxn07332 (EC 2.1.1.-, 2.1.1.295), no gene assigned.

Subsystem: Ubiquinone and other terpenoid-quinone biosynthesis